Organism: Zea mays NC358
Source: MaizeGDB_E2P2_NC358 E2P2 pathway table (computationally predicted pathway/genome database)
The source copy stores no step order; order and directions below are inferred from shared metabolites.

Reaction steps:
1. D-glycerate + NAD(P)+ <=> hydroxypyruvate + NAD(P)H + H+ (EC 1.1.1.81)
   enzyme: hydroxypyruvate reductase, encoded by Zm00037ab089450, Zm00037ab097200, Zm00037ab231670, Zm00037ab304240, Zm00037ab342010, Zm00037ab423270, Zm00037ab423280
2. glycine + hydroxypyruvate <=> glyoxylate + L-serine (EC 2.6.1.45)
   enzyme: serine--glyoxylate transaminase, encoded by Zm00037ab034410, Zm00037ab034580
3. L-alanine + hydroxypyruvate <=> pyruvate + L-serine (EC 2.6.1.51)
   enzyme: serine--pyruvate transaminase, encoded by Zm00037ab034410
   follows step 1

Genes (9): Zm00037ab089450, Zm00037ab097200, Zm00037ab231670, Zm00037ab304240, Zm00037ab342010, Zm00037ab423270, Zm00037ab423280, Zm00037ab034410, Zm00037ab034580

The pathway described above is: L-serine biosynthesis II

Identifier: PWY-8011
Synonyms: glycerate–serine pathway
Pathway class: L-serine Biosynthesis
Linked pathways: 3-phospho-D-glycerate -> glycolysis IV (plant cytosol)
Expected taxonomic range: Viridiplantae
Expected taxonomic range: Viridiplantae
References: PMID 29593770, 10970181, 9177031, 21205613, 23098902, 13385257, 4315933

Summary (from the reference record of this pathway):
General Background L-serine biosynthesis is a major metabolic pathway in many organisms. Its end product, L-serine, is not only used in protein synthesis, but also as a precursor for the biosynthesis of glycine, cysteine, tryptophan, and phospholipids. In addition, it directly or indirectly serves as a source of one-carbon units for the biosynthesis of various compounds. Three different L-serine biosynthetic pathways operate in plants. The best studied pathway occurs in relation to photorespiration, where serine is formed from two molecules of glycine. Another pathway, which operates in plastids and forms 3-phosphooxypyruvate as an intermediate, is described in L-serine biosynthesis I. The third pathway, described here, is initiated in the cytosol and involves a (R)-glycerate intermediate. Sbout This Pathway The glycerate–serine pathway is initiated in the cytosol by the enzyme EC 3.1.3.38, 3-phosphoglycerate phosphatase (PGA phosphatase). This enzyme, which has been described in 1971 [PMID 10970181], has not been studied since and the gene encoding it is not known yet. The enzyme has a broad specificity, but 3-phospho-D-glycerate is its preferred substrate. It is confined to the cytosol and is active at low pH (optimum pH 5.9). Its activity was found high in a C4 plant (sorghum), where serine formation via the photorespiratory pathway is very limited due to a low or absent photorespiration. So far PGA phosphatase has only been reported from plants. The second step of the pathway is catalyzed by isoforms of glycerate dehydrogenase/hydroxypyruvate reductases (HPRs). Three isoforms of hydroxypyruvate reductase have been described in plants - a peroxisomal form (HPR1) [PMID 9177031], a cytosolic form (HPR2) [PMID 3548703, 3281657, 16667010, 2039466, 18952776], and a plastidal form (HPR3) [PMID 16666441, 21205613]. While the cytosolic isoform is the most relevant to this cytosolic pathway, it is not impossible that the pathway occurs under certain conditions also in the peroxisome or plastid [PMID 29593770]. Enzymes catalyzing the last step of the pathway, aminotransferases that form L-serine from hydroxypyruvate, exist in the peroxisome, cytosol and plastid [PMID 21205613]. The reaction can proceed with either L-alanine (EC 2.6.1.51, serine—pyruvate transaminase) or glycine (EC 2.6.1.45, serine—glyoxylate transaminase) as the amino group donor. The Arabidopsis enzyme AGT1, which is classified as EC 2.6.1.14, asparagine—oxo-acid transaminase, can transaminate hydroxypyruvate using L-alanine, L-asparagine, glycine and other amino acids [PMID 23098902]. While the first enzyme of the pathway has so far been described only from plants, the later steps of the pathway, resulting in the production of L-serine from (R)-glycerate, have been described from animals [PMID 13385257] and bacteria [PMID 4315933].
